Organism: Macaca mulatta

Ligands in cell-cell communication lists:
- COL4A1: listed by ConnectomeDB2025; inferred from the human pair; PMID 25118328
- COL4A2: listed by ConnectomeDB2025; inferred from the human pair; PMID 25118328
- COL4A3: listed by ConnectomeDB2025; inferred from the human pair; PMID 25118328
- COL4A4: listed by ConnectomeDB2025; inferred from the human pair; PMID 25118328
- COL4A5: listed by ConnectomeDB2025; inferred from the human pair; PMID 25118328
- COL4A6: listed by ConnectomeDB2025; inferred from the human pair; PMID 25118328
- LAMA2: listed by ConnectomeDB2025; inferred from the human pair; PMID 25695270
- PRNP (Major prion protein): listed by ConnectomeDB2025; inferred from the human pair; PMID 27501152

Receptor: ADGRG6